A KEGG organism pathway
Organism: Amycolatopsis cynarae (Prokaryotes > Bacteria > Actinomycetota > Amycolatopsis)
Derived from the reference map by orthology, which does not show that the pathway is active here.
Only part of this genome's gene assignments is listed here.

[Reactions]
3-Ketoglutaryl-[acp] methyl ester => 3-Hydroxyglutaryl-[acp] methyl ester. 3-Ketoglutaryl-[acp] methyl ester + NADPH + H+ <=> 3-Hydroxyglutaryl-[acp] methyl ester + NADP+ (R10116, EC 1.1.1.100). Catalysed by 3-oxoacyl-[acyl-carrier protein] reductase: ORV05_21355, ORV05_29895.
3-Ketopimeloyl-[acp] methyl ester => 3-Hydroxypimeloyl-[acp] methyl ester. 3-Ketopimeloyl-[acp] methyl ester + NADPH + H+ <=> 3-Hydroxypimeloyl-[acp] methyl ester + NADP+ (R10120, EC 1.1.1.100). Catalysed by 3-oxoacyl-[acyl-carrier protein] reductase: ORV05_21355, ORV05_29895.
7,8-Diaminononanoate => Dethiobiotin. ATP + 7,8-Diaminononanoate + CO2 <=> ADP + Orthophosphate + Dethiobiotin (R03182, EC 6.3.3.3). Catalysed by dethiobiotin synthetase: bioD (ORV05_05730).
Dethiobiotin => Biotin. Dethiobiotin + Sulfur donor + 2 S-Adenosyl-L-methionine + 2 e- + 2 H+ <=> Biotin + 2 L-Methionine + 2 5'-Deoxyadenosine (R01078, EC 2.8.1.6). Catalysed by biotin synthase: bioB (ORV05_05735).
8-Amino-7-(carboxyamino)nonanoate => Dethiobiotin. 8-Amino-7-(carboxyamino)nonanoate + ATP <=> Dethiobiotin + ADP + Orthophosphate (R12934, EC 6.3.3.3). Catalysed by dethiobiotin synthetase: bioD.

This pathway is Biotin metabolism - Amycolatopsis cynarae.
KEGG pathway acyn00780
Class: Metabolism > Metabolism of cofactors and vitamins

[Modules complete in this genome]
Biotin biosynthesis, pimeloyl-ACP/CoA => biotin (M00123)
